Carbohydrate-active enzymes of one genome, by CAZy family (locus or protein name [GenBank protein]).
Glycoside Hydrolases (GH) in 23 proteins; GlycosylTransferases (GT) in 74 proteins; Carbohydrate Esterases (CE) in 1 proteins; Auxiliary Activitys (AA) in 1 proteins; Carbohydrate-Binding Modules (CBM) in 10 proteins

GH13 (5): KP003_20225 [QXE86644.1]; KP003_20220 [QXE86643.1]; KP003_02335 [QXE87264.1]; KP003_00625 [QXE86947.1]; KP003_20230 (TreS) [QXE86645.1]
GH15 (2): KP003_12345 [QXE85183.1]; KP003_19200 [QXE86459.1]
GH23 (4): KP003_18940 [QXE86409.1]; KP003_10755 [QXE84888.1]; KP003_07190 [QXE88177.1]; KP003_20635 [QXE86722.1]
GH23+CBM50+CBM50 (1): KP003_01215 [QXE87060.1]
GH57 (1): KP003_20215 [QXE86642.1]
GH77 (1): KP003_15050 (MalQ) [QXE85681.1]
GH108 (1): KP003_16560 [QXE85953.1]
GH133 (1): KP003_11320 [QXE84989.1]
GH171 (1): KP003_04375 [QXE88819.1]
GHnc (1): KP003_08150 [QXE88847.1]
GT2 (23): KP003_10990 [QXE84934.1]; KP003_02485 [QXE87293.1]; KP003_16435 [QXE85929.1]; KP003_13195 [QXE88897.1]; KP003_07375 [QXE88214.1]; KP003_07330 [QXE88205.1]; KP003_11005 [QXE84937.1]; KP003_07750 [QXE88284.1]; KP003_07335 [QXE88206.1]; KP003_14030 [QXE85495.1]; KP003_17830 [QXE86198.1]; KP003_07695 [QXE88273.1]; KP003_06725 [QXE88087.1]; KP003_14680 [QXE85622.1]; KP003_07605 [QXE88256.1]; KP003_14715 [QXE85629.1]; KP003_03240 [QXE87436.1]; KP003_10940 [QXE84924.1]; KP003_13625 [QXE85424.1]; KP003_16385 [QXE85919.1]; KP003_18500 [QXE86322.1]; KP003_07360 [QXE88211.1]; KP003_14025 [QXE85494.1]
GT2+GT2+GT2 (1): KP003_17860 [QXE86204.1]
GT4 (18): KP003_07325 [QXE88204.1]; KP003_17905 [QXE86213.1]; KP003_07985 [QXE88325.1]; KP003_11305 [QXE84987.1]; KP003_07295 [QXE88198.1]; KP003_16395 [QXE85921.1]; KP003_10965 [QXE84929.1]; KP003_16360 [QXE85914.1]; KP003_11535 [QXE85030.1]; KP003_00410 [QXE86906.1]; KP003_16430 [QXE85928.1]; KP003_10950 [QXE84926.1]; KP003_16390 [QXE85920.1]; KP003_11000 [QXE84936.1]; KP003_11130 [QXE84955.1]; KP003_16400 [QXE85922.1]; KP003_11540 [QXE85031.1]; KP003_07340 [QXE88207.1]
GT4+GT2+GT2+GT2+GT4+GT2 (1): KP003_17855 [QXE86203.1]
GT5 (2): KP003_16170 (GlgA) [QXE85879.1]; KP003_01740 (GlgA) [QXE87153.1]
GT9 (2): KP003_08370 [QXE88399.1]; KP003_15905 (WaaC) [QXE85837.1]
GT11 (1): KP003_07370 [QXE88213.1]
GT19 (1): KP003_15930 (LpxB) [QXE88924.1]
GT20 (1): KP003_19215 [QXE86462.1]
GT21 (1): KP003_03560 (HpnI) [QXE87492.1]
GT28 (1): KP003_01320 (MurG) [QXE87078.1]
GT30 (1): KP003_15915 [QXE88923.1]
GT35 (3): KP003_09550 [QXE88619.1]; KP003_18280 (GlgP) [QXE86281.1]; KP003_08040 [QXE88336.1]
GT41 (1): KP003_17870 [QXE86206.1]
GT41+GT23 (1): KP003_17865 [QXE86205.1]
GT51 (3): KP003_16885 [QXE86018.1]; KP003_20665 [QXE86728.1]; KP003_20840 [QXE86761.1]
GT83 (1): KP003_06740 [QXE88090.1]
GT105 (2): KP003_14020 [QXE85493.1]; KP003_14675 [QXE85621.1]
GT117 (1): KP003_07215 [QXE88182.1]
GT119 (2): KP003_01315 (FtsW) [QXE88796.1]; KP003_07980 (RodA) [QXE88324.1]
GT121 (1): KP003_10955 [QXE84927.1]
GTnc (4): KP003_11300 (fragment) [QXE84986.1]; KP003_17845 [QXE86201.1]; KP003_16420 (PseG) [QXE85926.1]; KP003_16440 [QXE85930.1]
CE11 (1): KP003_15670 (LpxC) [QXE85792.1]
AA18 (1): KP003_03720 [QXE87522.1]
CBM48+GH13 (5): KP003_05885 [QXE87933.1]; KP003_16040 (GlgX) [QXE85859.1]; KP003_12215 [QXE85160.1]; KP003_20210 (TreZ) [QXE86641.1]; KP003_11315 (TreZ) [QXE84988.1]
CBM50 (3): KP003_02395 [QXE87275.1]; KP003_05750 [QXE87907.1]; KP003_06595 [QXE88061.1]
CBM50+CBM50 (1): KP003_15695 [QXE85797.1]

The entry described above is Geomonas nitrogeniifigens RF4.